Ubiquinone biosynthesis in Gossypium anomalum

Class: Cofactor biosynthesis. Proteins placed by automatic annotation (unreviewed entries).

Member: 3-demethylubiquinol 3-O-methyltransferase (EC 2.1.1.64); polyprenyldihydroxybenzoate methyltransferase (EC 2.1.1.114). Genes: COQ3 (CXB51_001896, A0A8J5Z6C3)
  a 3-demethylubiquinol + S-adenosyl-L-methionine = a ubiquinol + S-adenosyl-L-homocysteine + H(+) [RHEA:44380]
  a 3-demethylubiquinone + S-adenosyl-L-methionine = a ubiquinone + S-adenosyl-L-homocysteine [RHEA:81215]
  a 3,4-dihydroxy-5-(all-trans-polyprenyl)benzoate + S-adenosyl-L-methionine = a 4-hydroxy-3-methoxy-5-(all-trans-polyprenyl)benzoate + S-adenosyl-L-homocysteine + H(+) [RHEA:44452]
Member: 4-hydroxybenzoate polyprenyltransferase (EC 2.5.1.39). Genes: CXB51_031895 (A0A8J5XUA5), CXB51_032184 (A0A8J5Y1Q1)
  an all-trans-polyprenyl diphosphate + 4-hydroxybenzoate = a 4-hydroxy-3-(all-trans-polyprenyl)benzoate + diphosphate [RHEA:44504]
Member: 4-hydroxy-3-methoxy-5-polyprenylbenzoate decarboxylase (EC 4.1.1.130). Genes: CXB51_005677 (A0A8J6D7R8)
  a 4-hydroxy-3-methoxy-5-(all-trans-polyprenyl)benzoate + H(+) = a 2-methoxy-6-(all-trans-polyprenyl)phenol + CO2 [RHEA:81179]
Member: 2-methoxy-6-polyprenylphenol 4-hydroxylase (EC 1.14.15.46); 4-hydroxy-3-polyprenylbenzoate 5-hydroxylase (EC 1.14.15.45). Genes: COQ6 (CXB51_022808, A0A8J5YWW9)
  a 2-methoxy-6-(all-trans-polyprenyl)phenol + 2 reduced [2Fe-2S]-[ferredoxin] + O2 + 2 H(+) = a 2-methoxy-6-(all-trans-polyprenyl)benzene-1,4-diol + 2 oxidized [2Fe-2S]-[ferredoxin] + H2O [RHEA:81183]
  a 4-hydroxy-3-(all-trans-polyprenyl)benzoate + 2 reduced [2Fe-2S]-[ferredoxin] + O2 + 2 H(+) = a 3,4-dihydroxy-5-(all-trans-polyprenyl)benzoate + 2 oxidized [2Fe-2S]-[ferredoxin] + H2O [RHEA:81195]
Other members. Genes: CXB51_014643 (A0A8J6D2S7)
